Hyphomicrobium sp. MC1
======================

Carbohydrate-active enzymes of this genome, by CAZy family (locus or protein name [GenBank protein]).
Taxonomy ID: 717785
Lineage: cellular organisms; Bacteria; Pseudomonadati; Pseudomonadota; Alphaproteobacteria; Hyphomicrobiales; Hyphomicrobiaceae; Hyphomicrobium; unclassified Hyphomicrobium
Glycoside Hydrolases (GH) in 19 proteins; GlycosylTransferases (GT) in 58 proteins; Carbohydrate Esterases (CE) in 4 proteins; Carbohydrate-Binding Modules (CBM) in 1 proteins

GH3 (2): HYPMC_0779 [CCB64012.1]; HYPMC_2691 [CCB65908.1]
GH5 (2): HYPMC_1763 [CCB64988.1]; HYPMC_4921 [CCB68129.1]
GH15 (1): HYPMC_2625 [CCB65842.1]
GH23 (1): HYPMC_1165 [CCB64396.1]
GH24 (2): HYPMC_1251 [CCB64482.1]; HYPMC_4355 [CCB67564.1]
GH33 (1): HYPMC_3184 [CCB66399.1]
GH73 (1): HYPMC_2986 [CCB66203.1]
GH102 (1): HYPMC_4567 [CCB67776.1]
GH103 (3): HYPMC_0357 [CCB63591.1]; HYPMC_0742 [CCB63975.1]; HYPMC_0074 [CCB63315.1]
GH108 (1): HYPMC_2373 [CCB65593.1]
GH136 (1): HYPMC_2801 [CCB66018.1]
GH176 (1): HYPMC_4213 [CCB67422.1]
GH186 (2): HYPMC_1921 [CCB65143.1]; HYPMC_0300 [CCB63534.1]
GT1 (2): HYPMC_0086 [CCB63327.1]; HYPMC_4124 [CCB67333.1]
GT2 (18): HYPMC_1922 [CCB65144.1]; HYPMC_1530 [CCB64760.1]; HYPMC_0781 [CCB64014.1]; HYPMC_1440 [CCB64670.1]; HYPMC_1827 [CCB65052.1]; HYPMC_2447 [CCB65664.1]; HYPMC_2595 [CCB65812.1]; HYPMC_2631 [CCB65848.1]; HYPMC_2826 [CCB66043.1]; HYPMC_3775 [CCB66985.1]; HYPMC_4151 [CCB67360.1]; HYPMC_1477 [CCB64707.1]; HYPMC_1809 [CCB65034.1]; HYPMC_1829 [CCB65054.1]; HYPMC_2812 [CCB66029.1]; HYPMC_2813 [CCB66030.1]; HYPMC_2823 (fragment) [CCB66040.1]; HYPMC_2927 [CCB66144.1]
GT2+GTnc (1): HYPMC_2805 [CCB66022.1]
GT4 (11): HYPMC_3138 [CCB66353.1]; HYPMC_0894 [CCB64127.1]; HYPMC_2598 [CCB65815.1]; HYPMC_3132 [CCB66347.1]; HYPMC_3134 [CCB66349.1]; HYPMC_3135 [CCB66350.1]; HYPMC_3137 [CCB66352.1]; HYPMC_3139 [CCB66354.1]; HYPMC_3140 (possible fragment) [CCB66355.1]; HYPMC_4122 [CCB67331.1]; HYPMC_4215 [CCB67424.1]
GT4+GT2 (1): HYPMC_0370 [CCB63604.1]
GT4+GT2+GT2 (1): HYPMC_1838 [CCB65063.1]
GT4+GT26 (1): HYPMC_1765 [CCB64990.1]
GT19 (1): HYPMC_2860 [CCB66077.1]
GT20 (1): HYPMC_2627 [CCB65844.1]
GT21 (3): HYPMC_3764 [CCB66974.1]; HYPMC_2933 [CCB66150.1]; HYPMC_4291 [CCB67500.1]
GT28 (1): HYPMC_0336 (MurG) [CCB63570.1]
GT30 (1): HYPMC_3826 [CCB67036.1]
GT41 (1): HYPMC_2335 [CCB65555.1]
GT51 (5): HYPMC_2405 [CCB65624.1]; HYPMC_3195 [CCB66410.1]; HYPMC_4085 [CCB67294.1]; HYPMC_0009 [CCB63252.1]; HYPMC_0056 [CCB63297.1]
GT83 (1): HYPMC_0571 [CCB63805.1]
GT119 (2): HYPMC_1476 (MrdB) [CCB64706.1]; HYPMC_0335 (FtsW) [CCB63569.1]
GTnc (3): HYPMC_1773 [CCB64998.1]; HYPMC_2804 [CCB66021.1]; HYPMC_2814 [CCB66031.1]
CE4 (3): HYPMC_1057 [CCB64289.1]; HYPMC_1277 [CCB64508.1]; HYPMC_3115 [CCB66332.1]
CE11 (1): HYPMC_0344 (LpxC) [CCB63578.1]
CBM50 (1): HYPMC_1452 [CCB64682.1]